UDP-alpha-D-xylose biosynthesis in Sulfobacillus harzensis

Class: Nucleotide-sugar biosynthesis. Proteins placed by automatic annotation (unreviewed entries).

Other members. Genes: HIJ39_00630 (A0A7Y0L040)
